FAD biosynthesis in Sphingobacterium allocomposti

Class: Cofactor biosynthesis. Proteins placed by automatic annotation (unreviewed entries).

Sub-pathway: FAD from FMN
Step 1 of 1: FAD synthase (EC 2.7.7.2); riboflavin kinase (EC 2.7.1.26). Genes: BC792_11026 (A0A5S5DLR8)
  FMN + ATP + H(+) = FAD + diphosphate [RHEA:17237]
  riboflavin + ATP = FMN + ADP + H(+) [RHEA:14357]
